Pinene, camphor and geraniol degradation - Nitratireductor mangrovi
KEGG pathway niy00907
Organism: Nitratireductor mangrovi (Prokaryotes > Bacteria > Alphaproteobacteria > Nitratireductor)
Projected from a reference pathway through KEGG orthologs, so not all of it need apply to this organism.
Class: Metabolism > Metabolism of terpenoids and polyketides

Reactions
Geranoyl-CoA => 3-(4-Methylpent-3-en-1-yl)pent-2-enedioyl-CoA. ATP + Geranoyl-CoA + HCO3- <=> ADP + Orthophosphate + 3-(4-Methylpent-3-en-1-yl)pent-2-enedioyl-CoA (R03494, EC 6.4.1.5). Catalysed by geranyl-CoA carboxylase beta subunit: FQ775_21500.
3-(4-Methylpent-3-en-1-yl)pent-2-enedioyl-CoA => 3-Hydroxy-3-(4-methylpent-3-en-1-yl)glutaryl-CoA. 3-Hydroxy-3-(4-methylpent-3-en-1-yl)glutaryl-CoA <=> 3-(4-Methylpent-3-en-1-yl)pent-2-enedioyl-CoA + H2O (R03493, EC 4.2.1.57). Catalysed by isohexenylglutaconyl-CoA hydratase: FQ775_15165.
3-Hydroxy-3-(4-methylpent-3-en-1-yl)glutaryl-CoA => 7-Methyl-3-oxo-6-octenoyl-CoA. 3-Hydroxy-3-(4-methylpent-3-en-1-yl)glutaryl-CoA <=> 7-Methyl-3-oxo-6-octenoyl-CoA + Acetate (R08090, EC 4.1.3.4). Catalysed by hydroxymethylglutaryl-CoA lyase: FQ775_13535.
7-Methyl-3-oxo-6-octenoyl-CoA => 5-Methylhex-4-enoyl-CoA. 7-Methyl-3-oxo-6-octenoyl-CoA + CoA <=> 5-Methylhex-4-enoyl-CoA + Acetyl-CoA (R08091, EC 2.3.1.16). Catalysed by acetyl-CoA acyltransferase: FQ775_01260.
(2E)-5-Methylhexa-2,4-dienoyl-CoA => 3-Hydroxy-5-methylhex-4-enoyl-CoA. (2E)-5-Methylhexa-2,4-dienoyl-CoA + H2O <=> 3-Hydroxy-5-methylhex-4-enoyl-CoA (R08093, EC 4.2.1.17). Catalysed by enoyl-CoA hydratase: FQ775_13170; 3-hydroxyacyl-CoA dehydrogenase / enoyl-CoA hydratase / 3-hydroxybutyryl-CoA epimerase: FQ775_05310, FQ775_07740.
3-Hydroxy-5-methylhex-4-enoyl-CoA => 5-Methyl-3-oxo-4-hexenoyl-CoA. 3-Hydroxy-5-methylhex-4-enoyl-CoA + NAD+ <=> 5-Methyl-3-oxo-4-hexenoyl-CoA + NADH + H+ (R08094, EC 1.1.1.35). Catalysed by 3-hydroxyacyl-CoA dehydrogenase / enoyl-CoA hydratase / 3-hydroxybutyryl-CoA epimerase: FQ775_05310, FQ775_07740.
5-Methyl-3-oxo-4-hexenoyl-CoA => 3-Methylcrotonyl-CoA. 5-Methyl-3-oxo-4-hexenoyl-CoA + CoA <=> 3-Methylcrotonyl-CoA + Acetyl-CoA (R08095, EC 2.3.1.16). Catalysed by acetyl-CoA acyltransferase: FQ775_01260.
cis-2-Methyl-5-isopropylhexa-2,5-dienoyl-CoA => 3-Hydroxy-2,6-dimethyl-5-methylene-heptanoyl-CoA. cis-2-Methyl-5-isopropylhexa-2,5-dienoyl-CoA + H2O <=> 3-Hydroxy-2,6-dimethyl-5-methylene-heptanoyl-CoA (R06411, EC 4.2.1.17). Catalysed by enoyl-CoA hydratase: FQ775_13170; 3-hydroxyacyl-CoA dehydrogenase / enoyl-CoA hydratase / 3-hydroxybutyryl-CoA epimerase: FQ775_05310, FQ775_07740.
trans-2-Methyl-5-isopropylhexa-2,5-dienoyl-CoA => 3-Hydroxy-2,6-dimethyl-5-methylene-heptanoyl-CoA. trans-2-Methyl-5-isopropylhexa-2,5-dienoyl-CoA + H2O <=> 3-Hydroxy-2,6-dimethyl-5-methylene-heptanoyl-CoA (R06412, EC 4.2.1.17). Catalysed by enoyl-CoA hydratase: FQ775_13170; 3-hydroxyacyl-CoA dehydrogenase / enoyl-CoA hydratase / 3-hydroxybutyryl-CoA epimerase: FQ775_05310, FQ775_07740.
Links (R)-(+)-Citronellal and Citronellate. (R)-(+)-Citronellal + NAD+ + H2O <=> Citronellate + NADH + H+ (R08087, EC 1.2.1.-). Catalysed by citronellol/citronellal dehydrogenase: FQ775_21505; citronellol/citronellal dehydrogenase: FQ775_09445.
Citronellyl-CoA => Geranoyl-CoA. Citronellyl-CoA + Acceptor <=> Geranoyl-CoA + Reduced acceptor (R08089, EC 1.3.99.-). Catalysed by citronellyl-CoA dehydrogenase: FQ775_21495.
Links (S)-(-)-Citronellal and Citronellate. (S)-(-)-Citronellal + NAD+ + H2O <=> Citronellate + NADH + H+ (R08096, EC 1.2.1.-). Catalysed by citronellol/citronellal dehydrogenase: FQ775_21505; citronellol/citronellal dehydrogenase: FQ775_09445.
Links beta-Citronellol and (R)-(+)-Citronellal. beta-Citronellol + NAD+ <=> (R)-(+)-Citronellal + NADH + H+ (R10125, EC 1.1.1.-). Catalysed by citronellol/citronellal dehydrogenase: FQ775_21505; citronellol/citronellal dehydrogenase: FQ775_09445.
Links (-)-Citronellol and (S)-(-)-Citronellal. (-)-Citronellol + NAD+ <=> (S)-(-)-Citronellal + NADH + H+ (R10126, EC 1.1.1.-). Catalysed by citronellol/citronellal dehydrogenase: FQ775_21505; citronellol/citronellal dehydrogenase: FQ775_09445.
